# Valine, leucine and isoleucine degradation - Nostoc sphaeroides
KEGG pathway nsh00280
Organism: Nostoc sphaeroides (Prokaryotes > Bacteria > Cyanobacteriota > Nostoc)
Projected from a reference pathway through KEGG orthologs, so not all of it need apply to this organism.
Class: Metabolism > Amino acid metabolism

[Reactions]
  Enzyme N6-(dihydrolipoyl)lysine => Enzyme N6-(lipoyl)lysine. Enzyme N6-(dihydrolipoyl)lysine + NAD+ <=> Enzyme N6-(lipoyl)lysine + NADH + H+ (R07618, EC 1.8.1.4). Catalysed by dihydrolipoyl dehydrogenase: GXM_06728.
  L-Leucine <=> 4-Methyl-2-oxopentanoate. L-Leucine + H2O + NAD+ <=> 4-Methyl-2-oxopentanoate + Ammonia + NADH + H+ (R01088, EC 1.4.1.9). Catalysed by leucine dehydrogenase: GXM_02310.
  (S)-3-Hydroxyisobutyrate <=> (S)-Methylmalonate semialdehyde. (S)-3-Hydroxyisobutyrate + NAD+ <=> (S)-Methylmalonate semialdehyde + NADH + H+ (R05066, EC 1.1.1.31). Catalysed by 3-hydroxyisobutyrate dehydrogenase: GXM_02635.
  (S)-Methylmalonate semialdehyde => Methylmalonate. (S)-Methylmalonate semialdehyde + NAD+ + H2O <=> Methylmalonate + NADH + H+ (R03869, EC 1.2.1.3). Catalysed by aldehyde dehydrogenase (NAD+): GXM_03414.
  L-Valine <=> 3-Methyl-2-oxobutanoic acid. L-Valine + H2O + NAD+ <=> 3-Methyl-2-oxobutanoic acid + Ammonia + NADH + H+ (R01434, EC 1.4.1.9). Catalysed by leucine dehydrogenase: GXM_02310.
